Fatty acid biosynthesis in Rickettsia parkeri (strain Portsmouth)
Subsystem of Path2Models BMID000000141973, a genome-scale metabolic model of Rickettsia parkeri (strain Portsmouth). It holds 42 reactions and 7 genes.
The model assigns no subsystems; reactions are grouped by the KEGG pathway of their KEGG reaction, so a group may be only a fragment of its pathway. Arrows are two-way because the pipeline did not curate directions.

- H(+) + NADH(2-) + (2E)-Octadecenoyl-[acp] <=> Octadecanoyl-[acyl-carrier protein] + NAD(+) in the intracellular. R07765 (EC 1.3.1.93), encoded by MC1_02790.
- Oleoyl-[acyl-carrier protein] + 2 H2O + an oxidized electron acceptor <=> Octadecanoyl-[acyl-carrier protein] + AH2 + dioxygen in the intracellular. Acyl-[acyl-carrier-protein],hydrogen-donor:oxygen oxidoreductase (EC 1.14.19.2), encoded by MC1_00385.
- H(+) + NADH(2-) + trans-Hexadec-2-enoyl-[acp] <=> NAD(+) + palmitoyl-[acyl-carrier protein] in the intracellular. Hexadecanoyl-[acyl-carrier protein]:malonyl-CoA C-acyltransferase(decarboxylating, oxoacyl- and enoyl-reducing) (EC 1.3.1.9, 2.3.1.86), encoded by MC1_02790.
- CO(2) + 3-Oxostearoyl-[acp] + holo-[acyl-carrier protein] <=> carboxyacetyl-[acyl-carrier protein] + palmitoyl-[acyl-carrier protein] in the intracellular. R07762 (EC 2.3.1.179, 2.3.1.199, 2.3.1.41), encoded by MC1_06570.
- H(+) + trans-Hexadec-2-enoyl-[acp] + NADPH <=> NADP(+) + palmitoyl-[acyl-carrier protein] in the intracellular. Hexadecanoyl-[acyl-carrier protein:malonyl-CoA C-acyltransferase(decarboxylating, oxoacyl- and enoyl-reducing and thioester-hydrolysing) (EC 1.3.1.10, 2.3.1.85), encoded by MC1_02790.
- H(+) + 3-Oxostearoyl-[acp] + NADPH <=> 3-Hydroxyoctadecanoyl-[acp] + NADP(+) in the intracellular. R07763 (EC 1.1.1.100), encoded by MC1_06560.
- H2O + (2E)-Octadecenoyl-[acp] <=> 3-Hydroxyoctadecanoyl-[acp] in the intracellular. R07764 (EC 4.2.1.134), encoded by MC1_00060.
- H(+) + 3-oxopalmitoyl-[acyl-carrier protein] + NADPH <=> (3R)-3-Hydroxypalmitoyl-[acyl-carrier protein] + NADP(+) in the intracellular. (3R)-3-Hydroxypalmitoyl-[acyl-carrier-protein]:NADP+ oxidoreductase (EC 1.1.1.100, 2.3.1.85, 2.3.1.86), encoded by MC1_06560.
- H2O + trans-Hexadec-2-enoyl-[acp] <=> (3R)-3-Hydroxypalmitoyl-[acyl-carrier protein] in the intracellular. (3R)-3-Hydroxypalmitoyl-[acyl-carrier-protein] hydro-lyase (EC 2.3.1.85, 2.3.1.86, 4.2.1.59, 4.2.1.61), encoded by MC1_00060.
- H(+) + 3-Oxotetradecanoyl-[acp] + NADPH <=> (3R)-3-Hydroxytetradecanoyl-[acyl-carrier protein] + NADP(+) in the intracellular. (3R)-3-Hydroxytetradecanoyl-[acyl-carrier-protein]:NADP+ oxidoreductase (EC 1.1.1.100, 2.3.1.85, 2.3.1.86), encoded by MC1_06560.
- H2O + trans-Tetradec-2-enoyl-[acp] <=> (3R)-3-Hydroxytetradecanoyl-[acyl-carrier protein] in the intracellular. (3R)-3-Hydroxypalmitoyl-[acyl-carrier-protein] hydro-lyase (EC 2.3.1.85, 2.3.1.86, 4.2.1.59, 4.2.1.61), encoded by MC1_00060.
- H(+) + 3-Oxododecanoyl-[acp] + NADPH <=> (R)-3-Hydroxydodecanoyl-[acp] + NADP(+) in the intracellular. (3R)-3-Hydroxydodecanoyl-[acyl-carrier-protein]:NADP+ oxidoreductase (EC 1.1.1.100, 2.3.1.85, 2.3.1.86), encoded by MC1_06560.
- H2O + trans-Dodec-2-enoyl-[acp] <=> (R)-3-Hydroxydodecanoyl-[acp] in the intracellular. (3R)-3-Hydroxybutanoyl-[acyl-carrier-protein] hydro-lyase (EC 2.3.1.85, 2.3.1.86, 4.2.1.58, 4.2.1.59, 4.2.1.60, 4.2.1.61), encoded by MC1_00060.
- H(+) + 3-Oxodecanoyl-[acp] + NADPH <=> (3R)-3-Hydroxydecanoyl-[acyl-carrier protein] + NADP(+) in the intracellular. (3R)-3-Hydroxydecanoyl-[acyl-carrier-protein]:NADP+ oxidoreductase (EC 1.1.1.100, 2.3.1.85, 2.3.1.86), encoded by MC1_06560.
- H2O + trans-Dec-2-enoyl-[acp] <=> (3R)-3-Hydroxydecanoyl-[acyl-carrier protein] in the intracellular. (3R)-3-Hydroxybutanoyl-[acyl-carrier-protein] hydro-lyase (EC 2.3.1.85, 2.3.1.86, 4.2.1.58, 4.2.1.59, 4.2.1.60, 4.2.1.61), encoded by MC1_00060.
- H(+) + 3-Oxooctanoyl-[acp] + NADPH <=> (3R)-3-Hydroxyoctanoyl-[acyl-carrier protein] + NADP(+) in the intracellular. (3R)-3-Hydroxyoctanoyl-[acyl-carrier-protein]:NADP+ oxidoreductase (EC 1.1.1.100, 2.3.1.85, 2.3.1.86), encoded by MC1_06560.
- H2O + trans-Oct-2-enoyl-[acp] <=> (3R)-3-Hydroxyoctanoyl-[acyl-carrier protein] in the intracellular. (3R)-3-Hydroxybutanoyl-[acyl-carrier-protein] hydro-lyase (EC 2.3.1.85, 2.3.1.86, 4.2.1.58, 4.2.1.59, 4.2.1.61), encoded by MC1_00060.
- H(+) + 3-Oxohexanoyl-[acp] + NADPH <=> (R)-3-Hydroxyhexanoyl-[acp] + NADP(+) in the intracellular. (3R)-3-Hydroxyhexanoyl-[acyl-carrier-protein]:NADP+ oxidoreductase (EC 1.1.1.100, 2.3.1.85, 2.3.1.86), encoded by MC1_06560.
- H2O + trans-Hex-2-enoyl-[acp] <=> (R)-3-Hydroxyhexanoyl-[acp] in the intracellular. (3R)-3-Hydroxybutanoyl-[acyl-carrier-protein] hydro-lyase (EC 2.3.1.85, 2.3.1.86, 4.2.1.58, 4.2.1.59), encoded by MC1_00060.
- H(+) + acetoacetyl-[acyl-carrier protein] + NADPH <=> NADP(+) + (3R)-3-Hydroxybutanoyl-[acyl-carrier protein] in the intracellular. (3R)-3-Hydroxybutanoyl-[acyl-carrier protein]:NADP+ oxidoreductase (EC 1.1.1.100, 2.3.1.85, 2.3.1.86), encoded by MC1_06560.
- H2O + But-2-enoyl-[acyl-carrier protein] <=> (3R)-3-Hydroxybutanoyl-[acyl-carrier protein] in the intracellular. (3R)-3-Hydroxybutanoyl-[acyl-carrier-protein] hydro-lyase (EC 4.2.1.58, 4.2.1.59), encoded by MC1_00060.
- H(+) + trans-Tetradec-2-enoyl-[acp] + NADPH <=> NADP(+) + myristoyl-[acyl-carrier protein] in the intracellular. Tetradecanoyl-[acyl-carrier protein]:malonyl-CoA C-acyltransferase(decarboxylating, oxoacyl- and enoyl-reducing and thioester-hydrolysing) (EC 1.3.1.10, 2.3.1.85), encoded by MC1_02790.
- CO(2) + 3-oxopalmitoyl-[acyl-carrier protein] + holo-[acyl-carrier protein] <=> carboxyacetyl-[acyl-carrier protein] + myristoyl-[acyl-carrier protein] in the intracellular. Tetradecanoyl-[acyl-carrier protein]:malonyl-[acyl-carrier-protein] C-acyltransferase (decarboxylating) (EC 2.3.1.179, 2.3.1.180, 2.3.1.41, 2.3.1.85, 2.3.1.86), encoded by MC1_06570.
- acetyl-[acyl-carrier protein] + carboxyacetyl-[acyl-carrier protein] <=> acetoacetyl-[acyl-carrier protein] + CO(2) + holo-[acyl-carrier protein] in the intracellular. Acyl-[acyl-carrier-protein]:malonyl-[acyl-carrier-protein] C-acyltransferase (decarboxylating) (EC 2.3.1.179, 2.3.1.180, 2.3.1.41, 2.3.1.85, 2.3.1.86), encoded by MC1_06640 or MC1_06570.
- CoA + acetyl-[acyl-carrier protein] <=> acetyl-CoA(4-) + holo-[acyl-carrier protein] in the intracellular. acetyl-CoA:[acyl-carrier-protein] S-acetyltransferase (EC 2.3.1.179, 2.3.1.180, 2.3.1.38, 2.3.1.41, 2.3.1.85, 2.3.1.86), encoded by MC1_06640.
- CO(2) + 3-Oxotetradecanoyl-[acp] + holo-[acyl-carrier protein] <=> carboxyacetyl-[acyl-carrier protein] + a dodecanoyl-[acp] in the intracellular. dodecanoyl-[acyl-carrier-protein]:malonyl-[acyl-carrier-protein] C-acyltransferase (decarboxylating) (EC 2.3.1.179, 2.3.1.180, 2.3.1.41, 2.3.1.85, 2.3.1.86), encoded by MC1_06570.
- H(+) + NADH(2-) + trans-Dodec-2-enoyl-[acp] <=> a dodecanoyl-[acp] + NAD(+) in the intracellular. Dodecanoyl-[acyl-carrier protein]:malonyl-CoA C-acyltransferase(decarboxylating, oxoacyl- and enoyl-reducing) (EC 1.3.1.9, 2.3.1.86), encoded by MC1_02790.
- H(+) + trans-Dodec-2-enoyl-[acp] + NADPH <=> NADP(+) + a dodecanoyl-[acp] in the intracellular. Dodecanoyl-[acyl-carrier protein]: malonyl-CoA C-acyltransferase(decarboxylating, oxoacyl- and enoyl-reducing and thioester-hydrolysing) (EC 1.3.1.10, 2.3.1.85), encoded by MC1_02790.
- H(+) + trans-Dec-2-enoyl-[acp] + NADPH <=> decanoyl-[acyl-carrier protein] + NADP(+) in the intracellular. Decanoyl-[acyl-carrier protein]:malonyl-CoA C-acyltransferase(decarboxylating, oxoacyl- and enoyl-reducing and thioester-hydrolysing) (EC 1.3.1.10, 2.3.1.85), encoded by MC1_02790.
- CO(2) + 3-Oxododecanoyl-[acp] + holo-[acyl-carrier protein] <=> decanoyl-[acyl-carrier protein] + carboxyacetyl-[acyl-carrier protein] in the intracellular. Decanoyl-[acyl-carrier protein]:malonyl-[acyl-carrier-protein] C-acyltransferase (decarboxylating) (EC 2.3.1.179, 2.3.1.180, 2.3.1.41, 2.3.1.85, 2.3.1.86), encoded by MC1_06570.
- H(+) + NADH(2-) + trans-Dec-2-enoyl-[acp] <=> decanoyl-[acyl-carrier protein] + NAD(+) in the intracellular. Decanoyl-[acyl-carrier protein]:malonyl-CoA C-acyltransferase(decarboxylating, oxoacyl- and enoyl-reducing) (EC 1.3.1.9, 2.3.1.86), encoded by MC1_02790.
- H(+) + NADH(2-) + trans-Tetradec-2-enoyl-[acp] <=> myristoyl-[acyl-carrier protein] + NAD(+) in the intracellular. Tetradecanoyl-[acyl-carrier protein]:malonyl-CoA C-acyltransferase(decarboxylating, oxoacyl- and enoyl-reducing) (EC 1.3.1.9, 2.3.1.86), encoded by MC1_02790.
- H(+) + NADH(2-) + trans-Oct-2-enoyl-[acp] <=> NAD(+) + octanoyl-[acyl-carrier protein] in the intracellular. Octanoyl-[acyl-carrier protein]:malonyl-CoA C-acyltransferase(decarboxylating, oxoacyl- and enoyl-reducing) (EC 1.3.1.9, 2.3.1.86), encoded by MC1_02790.
- H(+) + NADH(2-) + trans-Hex-2-enoyl-[acp] <=> Hexanoyl-[acp] + NAD(+) in the intracellular. Hexanoyl-[acyl-carrier protein]:malonyl-CoA C-acyltransferase(decarboxylating, oxoacyl- and enoyl-reducing) (EC 1.3.1.9, 2.3.1.86), encoded by MC1_02790.
- CO(2) + 3-Oxooctanoyl-[acp] + holo-[acyl-carrier protein] <=> carboxyacetyl-[acyl-carrier protein] + Hexanoyl-[acp] in the intracellular. hexanoyl-[acyl-carrier protein]:malonyl-[acyl-carrier-protein] C-acyltransferase (decarboxylating) (EC 2.3.1.179, 2.3.1.180, 2.3.1.41, 2.3.1.85, 2.3.1.86), encoded by MC1_06570.
- H(+) + trans-Hex-2-enoyl-[acp] + NADPH <=> Hexanoyl-[acp] + NADP(+) in the intracellular. Hexanoyl-[acyl-carrier protein]:oxoacyl- and enoyl-reducing and thioester-hydrolysing) (EC 1.3.1.10, 2.3.1.85), encoded by MC1_02790.
- H(+) + trans-Oct-2-enoyl-[acp] + NADPH <=> NADP(+) + octanoyl-[acyl-carrier protein] in the intracellular. Octanoyl-[acyl-carrier protein]:malonyl-CoA C-acyltransferase(decarboxylating, oxoacyl- and enoyl-reducing and thioester-hydrolysing) (EC 1.3.1.10, 2.3.1.85), encoded by MC1_02790.
- H(+) + But-2-enoyl-[acyl-carrier protein] + NADPH <=> Butyryl-[acp] + NADP(+) in the intracellular. Butyryl-[acyl-carrier protein]:malonyl-CoA C-acyltransferase(decarboxylating, oxoacyl- and enoyl-reducing and thioester-hydrolysing) (EC 1.3.1.10), encoded by MC1_02790.
- CO(2) + 3-Oxohexanoyl-[acp] + holo-[acyl-carrier protein] <=> carboxyacetyl-[acyl-carrier protein] + Butyryl-[acp] in the intracellular. butyryl-[acyl-carrier protein]:malonyl-[acyl-carrier-protein] C-acyltransferase (decarboxylating) (EC 2.3.1.179, 2.3.1.180, 2.3.1.41, 2.3.1.85, 2.3.1.86), encoded by MC1_06570.
- H(+) + NADH(2-) + But-2-enoyl-[acyl-carrier protein] <=> Butyryl-[acp] + NAD(+) in the intracellular. Butyryl-[acyl-carrier protein]:malonyl-CoA C-acyltransferase(decarboxylating, oxoacyl- and enoyl-reducing) (EC 1.3.1.9, 2.3.1.86), encoded by MC1_02790.
- CO(2) + 3-Oxodecanoyl-[acp] + holo-[acyl-carrier protein] <=> carboxyacetyl-[acyl-carrier protein] + octanoyl-[acyl-carrier protein] in the intracellular. Octanoyl-[acyl-carrier protein]:malonyl-[acyl-carrier-protein] C-acyltransferase (decarboxylating) (EC 2.3.1.179, 2.3.1.180, 2.3.1.41, 2.3.1.85, 2.3.1.86), encoded by MC1_06570.
- CoA + carboxyacetyl-[acyl-carrier protein] <=> malonyl-CoA(5-) + holo-[acyl-carrier protein] in the intracellular. Malonyl-CoA:[acyl-carrier-protein] S-malonyltransferase (EC 2.3.1.0, 2.3.1.39, 2.3.1.85, 2.3.1.86), encoded by MC1_06240.

Genes: MC1_02790, MC1_00060, MC1_06570, MC1_06560, MC1_06640, MC1_06240, MC1_00385